Aromatic Compound degradation in Rudaea cellulosilytica DSM 22992
Subsystem of EMBL GEMs Rudaea cellulosilytica DSM 22992, a genome-scale metabolic model of Rudaea cellulosilytica DSM 22992. It holds 3 reactions and 1 gene.
The model file names no subsystems; reactions are grouped by the subsystem or pathway that their identifiers have in BiGG, VMH, KEGG or MetaCyc, so a group may be only a fragment of its pathway.

1. Benzoylsuccinyl-CoA thiolase (BSCT)
   CoA + 4 H+ + O-Succinylbenzoyl-CoA ⇌ Succinyl-CoA + Benzoyl-CoA  (cytosol)

2. Succinyl:benzoate CoA transferase (SUCBZT1)
   4 H+ + Succinyl-CoA + Benzoate ⇌ Succinate + Benzoyl-CoA  (cytosol)
   Genes: WP_026293540.1

3. Succinyl:4-hydroxybenzoate CoA transferase (SUCBZT2)
   4-Hydroxybenzoate + Succinyl-CoA ⇌ Succinate + 4 hydroxybenoyl CoA  (cytosol)
   Genes: WP_026293540.1